Propanoate degradation in Amycolatopsis pretoriensis

Class: Organic acid metabolism. Proteins placed by automatic annotation (unreviewed entries).

Member: aconitate hydratase (EC 4.2.1.3). Genes: SAMN05421837_1011315 (A0A1H5Q859)
  citrate = D-threo-isocitrate [RHEA:10336]
Member: 3-isopropylmalate dehydratase (EC 4.2.1.33). Genes: leuC (SAMN05421837_108417, A0A1H5RBR9)
  (2R,3S)-3-isopropylmalate = (2S)-2-isopropylmalate [RHEA:32287]
